L-lysine biosynthesis via DAP pathway in Kiritimatiella glycovorans

Class: Amino-acid biosynthesis. Proteins placed by automatic annotation (unreviewed entries).

Sub-pathway: (S)-tetrahydrodipicolinate from L-aspartate
Step 1 of 4: aspartate kinase (EC 2.7.2.4). Genes: lysC (L21SP4_01846, A0A0G3EFG0)
  L-aspartate + ATP = 4-phospho-L-aspartate + ADP [RHEA:23776]
Step 2 of 4: aspartate-semialdehyde dehydrogenase (EC 1.2.1.11). Genes: asd (L21SP4_00344, A0A0G3EFP8)
  L-aspartate 4-semialdehyde + phosphate + NADP(+) = 4-phospho-L-aspartate + NADPH + H(+) [RHEA:24284]
Step 3 of 4: 4-hydroxy-tetrahydrodipicolinate synthase (EC 4.3.3.7). Genes: dapA (L21SP4_00442, A0A0G3EE79)
  L-aspartate 4-semialdehyde + pyruvate = (2S,4S)-4-hydroxy-2,3,4,5-tetrahydrodipicolinate + H2O + H(+) [RHEA:34171]
Step 4 of 4: 4-hydroxy-tetrahydrodipicolinate reductase (EC 1.17.1.8). Genes: dapB (L21SP4_00443, A0A0G3EBN4)
  (S)-2,3,4,5-tetrahydrodipicolinate + NAD(+) + H2O = (2S,4S)-4-hydroxy-2,3,4,5-tetrahydrodipicolinate + NADH + H(+) [RHEA:35323]
  (S)-2,3,4,5-tetrahydrodipicolinate + NADP(+) + H2O = (2S,4S)-4-hydroxy-2,3,4,5-tetrahydrodipicolinate + NADPH + H(+) [RHEA:35331]

Sub-pathway: DL-2,6-diaminopimelate from LL-2,6-diaminopimelate
Step 1 of 1: diaminopimelate epimerase (EC 5.1.1.7). Genes: dapF (L21SP4_00833, A0A0G3EC65)
  (2S,6S)-2,6-diaminopimelate = meso-2,6-diaminopimelate [RHEA:15393]

Sub-pathway: L-lysine from DL-2,6-diaminopimelate
Step 1 of 1: diaminopimelate decarboxylase (EC 4.1.1.20). Genes: lysA (L21SP4_00441, A0A0G3EB45)
  meso-2,6-diaminopimelate + H(+) = L-lysine + CO2 [RHEA:15101]
